MSMP expression regulation in cancer cells and its pro-angiogenic role in ovarian tumors
Mus musculus pathway, WikiPathways WP4397
This pathway was inferred from Homo sapiens pathway WP4397.gpml (WP4397_r137392) with a 100.0% conversion rate.
Classified as: neoplastic cell; ovarian cancer; endothelial cell; CC chemokine mediated signaling pathway; cancer pathway

Proposed model for regulation of MSMP expression in cancer cells under hypoxic conditions and the proangiogenic role of MSMP in ovarian tumors.

The recruitment of the transcriptional repressor CTCF to the MSMP enhancer region is regulated by changes in H3 acetylation of the MSMP enhancer. In hypoxic conditions, the repressor-enhancer binding is disrupted, leading to increased expression of MSMP. Secretion of MSMP triggers MAPK signaling in endothelial cells (presumably via CCR2 signaling), which promotes angiogenesis. 

This suggests that MSMP inhibition in combination with antiangiogenesis drugs (anti-VEGF) could be a new strategy to overcome resistance to antiangiogenesis therapy.

Description adapted from Mitamura et al.

Interactions (the order is not curated; it follows the arrows of the diagram):
1. Ctcf [nucleus] binds Enhancer [nucleus] (inhibited by Hypoxia [nucleus])
2. Enhancer drives transcription or translation of Msmp [nucleus]
3. Msmp [nucleus] -> Msmp (dashed line)
4. Msmp binds Ccr2
5. Ccr2 -> [MAPK signaling]
6. [MAPK signaling] -> [Angiogenesis] (dashed line)

Genes and proteins (3): Ccr2, Msmp, Ctcf

Linked pathways: MAPK signaling; Angiogenesis
Diagram labels: Endothelial cell; Nucleus; Tumor cell
References:
- Mitamura T et al. (2018) Induction of anti-VEGF therapy resistance by upregulated expression of microseminoprotein (MSMP). Oncogene. PMID 29059175